Glycogen degradation in Enterobacter cloacae subsp. cloacae ATCC 13047

Class: Glycan degradation. Proteins placed by automatic annotation (unreviewed entries).

Other members. Genes: glgX (ECL_04793, A0A0H3CUI4)
